# Flagellar assembly - Haemophilus parahaemolyticus
KEGG pathway hpaa02040
Organism: Haemophilus parahaemolyticus (Prokaryotes > Bacteria > other Gammaproteobacteria > Haemophilus)
The steps and any description are KEGG's general ones. This genome's genes are matched to them by orthology.
Class: Cellular Processes > Cell motility

Genes:
* E5Q53_05630: amino acid ABC transporter substrate-binding protein [K02424]
* rpoD (E5Q53_06135): RNA polymerase sigma factor RpoD [K03086]
